Organism: Cardamine hirsuta
Source: MapMan bin assignment (PLAZA 5.0)

Genes assigned to this bin (18):
CARHR008800, CARHR008830, CARHR008840, CARHR020030, CARHR055870, CARHR068550, CARHR079470, CARHR079480, CARHR079490, CARHR079500, CARHR079740, CARHR096200, CARHR143410, CARHR185940, CARHR185950, CARHR194150, CARHR252790, CARHR252800

MapMan bin: Solute transport > carrier-mediated transport > MFS superfamily > SP family > monosaccharide transporter (ERD6)
Identifier: 24.2.2.1.5
Parent bin: Solute transport > carrier-mediated transport > MFS superfamily > SP family
